Regulon: F511_14966 targets
Species: Dorcoceras hygrometricum
Database: PlantRegMap
Method: promoter scan with the factor's binding motif, no further support

Genes with the motif in their promoter (599):
F511_03955, F511_44924, F511_24830, F511_37675, F511_18832, F511_37493, F511_42073, F511_31300, F511_03691, F511_43312, F511_41132, F511_44728, F511_01649, F511_01323, F511_21848, F511_18023, F511_09294, F511_04984, F511_42596, F511_40537, F511_31766, F511_41238, F511_29057, F511_39793, F511_15011,
F511_29052, F511_32031, F511_28953, F511_30040, F511_43536, F511_29391, F511_40373, F511_02145, F511_36569, F511_33972, F511_00236, F511_27747, F511_40585, F511_42189, F511_05488, F511_09628, F511_43214, F511_27581, F511_41846, F511_43211, F511_19130, F511_15531, F511_41497, F511_21758, F511_20075,
F511_21619, F511_16320, F511_27987, F511_24213, F511_30246, F511_14511, F511_30563, F511_37442, F511_34757, F511_06971, F511_16161, F511_43924, F511_34469, F511_09145, F511_13134, F511_42012, F511_13549, F511_37065, F511_20303, F511_17703, F511_07768, F511_30346, F511_30513, F511_12406, F511_09974,
F511_02682, F511_30924, F511_23855, F511_44545, F511_18933, F511_31498, F511_42986, F511_19905, F511_18688, F511_01174, F511_44411, F511_23270, F511_27656, F511_44331, F511_06555, F511_29432, F511_26489, F511_19103, F511_45031, F511_31638, F511_35113, F511_11978, F511_44470, F511_44433, F511_37696,
F511_42169, F511_11157, F511_22625, F511_19158, F511_29394, F511_42687, F511_33363, F511_19508, F511_36911, F511_31887, F511_16705, F511_03967, F511_32874, F511_23571, F511_26474, F511_43185, F511_10156, F511_43277, F511_16771, F511_21258, F511_32303, F511_31316, F511_21844, F511_08636, F511_31534,
F511_33005, F511_34075, F511_21854, F511_19375, F511_14474, F511_13057, F511_45055, F511_44225, F511_35591, F511_01748, F511_42404, F511_31211, F511_20455, F511_25776, F511_39201, F511_05810, F511_05380, F511_30619, F511_23867, F511_41752, F511_07576, F511_27118, F511_20900, F511_43897, F511_39506,
F511_34537, F511_34660, F511_19363, F511_08134, F511_44046, F511_23663, F511_15758, F511_17938, F511_29449, F511_25671, F511_30068, F511_01410, F511_33581, F511_37345, F511_29794, F511_43335, F511_43199, F511_08380, F511_03718, F511_44415, F511_05319, F511_12928, F511_19512, F511_09677, F511_07561,
F511_33721, F511_37367, F511_03178, F511_44958, F511_18541, F511_17857, F511_35206, F511_10895, F511_21142, F511_30757, F511_28831, F511_21240, F511_37873, F511_31580, F511_03619, F511_17772, F511_01629, F511_41358, F511_06384, F511_41326, F511_41670, F511_43803, F511_35018, F511_23339, F511_36388,
F511_42999, F511_42614, F511_40849, F511_28093, F511_39449, F511_31802, F511_16971, F511_24905, F511_07501, F511_46103, F511_10127, F511_20986, F511_15028, F511_24613, F511_33479, F511_17266, F511_12026, F511_27911, F511_43306, F511_44205, F511_07163, F511_08093, F511_11237, F511_13564, F511_37771,
F511_18825, F511_05616, F511_24570, F511_28796, F511_25215, F511_05100, F511_36851, F511_15585, F511_41245, F511_06964, F511_17424, F511_02559, F511_30611, F511_04948, F511_34057, F511_12029, F511_25895, F511_16336, F511_16989, F511_37118, F511_32372, F511_14615, F511_43008, F511_43496, F511_17377,
F511_38217, F511_09650, F511_31977, F511_37469, F511_37634, F511_46393, F511_29793, F511_21261, F511_35364, F511_13817, F511_28724, F511_36818, F511_08670, F511_16509, F511_14501, F511_37673, F511_40630, F511_20301, F511_25749, F511_40771, F511_47311, F511_09802, F511_36417, F511_07283, F511_15175,
F511_44776, F511_03200, F511_31660, F511_29833, F511_27876, F511_16048, F511_42874, F511_07856, F511_39317, F511_35226, F511_31143, F511_34393, F511_01974, F511_29500, F511_32816, F511_32321, F511_16190, F511_43130, F511_44500, F511_19216, F511_21544, F511_37628, F511_21770, F511_03436, F511_42113,
F511_26784, F511_42018, F511_28938, F511_31218, F511_25997, F511_41668, F511_29098, F511_17246, F511_41337, F511_42387, F511_20120, F511_29945, F511_29954, F511_38109, F511_26274, F511_00325, F511_37304, F511_35430, F511_11542, F511_45376, F511_26271, F511_47279, F511_25005, F511_11084, F511_16464,
F511_32054, F511_13199, F511_23656, F511_19673, F511_16681, F511_02307, F511_09586, F511_42616, F511_16889, F511_43088, F511_39533, F511_16465, F511_16969, F511_31024, F511_09778, F511_09864, F511_25174, F511_21909, F511_31427, F511_26913, F511_13189, F511_06569, F511_07940, F511_43628, F511_21167,
F511_39691, F511_24315, F511_42317, F511_04848, F511_17726, F511_24866, F511_21443, F511_43585, F511_10778, F511_31992, F511_16596, F511_13546, F511_35181, F511_15592, F511_10940, F511_19276, F511_44075, F511_13607, F511_32049, F511_24858, F511_39202, F511_41000, F511_21274, F511_25915, F511_26537,
F511_06855, F511_24730, F511_38363, F511_19954, F511_38430, F511_15350, F511_18087, F511_42840, F511_31617, F511_37509, F511_12523, F511_08326, F511_34845, F511_36930, F511_42534, F511_20634, F511_05131, F511_24115, F511_24195, F511_03486, F511_28594, F511_39529, F511_28278, F511_06162, F511_24295,
F511_38877, F511_42608, F511_44569, F511_20117, F511_28434, F511_36600, F511_42995, F511_29441, F511_46528, F511_11387, F511_08889, F511_46256, F511_04611, F511_47611, F511_19817, F511_36194, F511_15188, F511_07194, F511_25080, F511_24479, F511_15395, F511_17176, F511_37134, F511_14467, F511_31217,
F511_40060, F511_14885, F511_27967, F511_23100, F511_31635, F511_12596, F511_24131, F511_11217, F511_17673, F511_42004, F511_38392, F511_24430, F511_45756, F511_14917, F511_40376, F511_37204, F511_36827, F511_21843, F511_06429, F511_42950, F511_07201, F511_32741, F511_16586, F511_21623, F511_13842,
F511_28935, F511_31376, F511_33611, F511_35835, F511_21535, F511_42478, F511_24041, F511_07736, F511_09077, F511_36430, F511_21853, F511_13093, F511_01650, F511_05433, F511_42779, F511_44610, F511_24401, F511_35172, F511_43238, F511_42188, F511_17248, F511_41189, F511_31100, F511_27912, F511_21564,
F511_12506, F511_24491, F511_30310, F511_03942, F511_23948, F511_29738, F511_00854, F511_31817, F511_14638, F511_02923, F511_43448, F511_27479, F511_12552, F511_33196, F511_36916, F511_27740, F511_12808, F511_02127, F511_02683, F511_27668, F511_29268, F511_32134, F511_36945, F511_43035, F511_23286,
F511_38667, F511_24180, F511_00349, F511_16995, F511_31002, F511_43212, F511_26661, F511_42858, F511_17121, F511_31005, F511_24458, F511_43673, F511_39354, F511_09790, F511_42218, F511_38656, F511_07973, F511_34934, F511_20364, F511_44385, F511_04974, F511_09916, F511_28630, F511_22119, F511_37689,
F511_42330, F511_38903, F511_30414, F511_43645, F511_20727, F511_43136, F511_06707, F511_10712, F511_15307, F511_37595, F511_36715, F511_07879, F511_28476, F511_00737, F511_30913, F511_45348, F511_12892, F511_41172, F511_25013, F511_04130, F511_38114, F511_05793, F511_23581, F511_32853, F511_11121,
F511_44725, F511_21431, F511_37638, F511_05534, F511_16052, F511_45878, F511_39245, F511_22233, F511_42819, F511_34701, F511_30573, F511_33233, F511_40327, F511_15846, F511_28528, F511_44038, F511_36427, F511_30362, F511_17214, F511_09502, F511_29544, F511_18086, F511_36657, F511_41357, F511_28039,
F511_20116, F511_43033, F511_22374, F511_44170, F511_13887, F511_42378, F511_04555, F511_28781, F511_34431, F511_41098, F511_01179, F511_46429, F511_41155, F511_17762, F511_22242, F511_38440, F511_47142, F511_28092, F511_43468, F511_42689, F511_27152, F511_21165, F511_38495, F511_26802
